# DNA damage response > homologous recombination repair (HR) > Smc5-Smc6 complex > NSE5-NSE6 subcomplex > component NSE6/SNI1

Organism: Amborella trichopoda
Source: MapMan bin assignment (PLAZA 5.0)

Genes assigned to this bin (1):
- ATR0602G028

Identifier: 14.3.6.3.2
Parent bin: DNA damage response > homologous recombination repair (HR) > Smc5-Smc6 complex > NSE5-NSE6 subcomplex
